Clusters of the STRING functional association network
Organism: Edwardsiella ictaluri

Lysine biosynthetic process, and Threonine biosynthetic process: ARD38550.1, lysA, asd, metL, dapF, ARD40028.1, B6E78_13965, thrB, ARD40331.1, dapB, dapD, dapA
Lysine biosynthesis: ARD38550.1, lysA, dapF, dapB, dapD, dapA
Threonine biosynthetic process: asd, metL, ARD40028.1, B6E78_13965, thrB, ARD40331.1
Arginine biosynthesis: argH, argG, argB, argC, argA
Mixed, incl. Serine dehydratase beta chain, and Glyoxylate reductase activity: ARD38181.1, ARD38398.1, B6E78_04800, ARD38801.1, metAS, gph, ARD40303.1
Asparagine metabolic process, and Pantothenate biosynthesis: ARD38246.1, ARD38738.1, asnB, asnA, ARD40114.1, panD, panC, panB, ARD40586.1, ARD40783.1
Aspartate racemase, and Asparaginase activity: ARD38246.1, ARD38738.1, ARD40114.1, ARD40586.1, ARD40783.1
Glutathione metabolism, and Cysteine and methionine metabolism: ARD40825.1, ARD38048.1, ARD38191.1, ARD38351.1, ARD38427.1, ARD38516.1, ARD38552.1, ARD38920.1, ARD39017.1, ARD39139.1, cysS, mtnN, ARD39253.1, trmJ, luxS, gshA, metK, pepA, ARD39722.1, ARD39768.1, ARD39776.1, ARD39796.1, ARD39804.1, metE, ARD40027.1, gshB, ARD40313.1, rcsF, metQ, ARD40316.1, metN, ARD40524.1, ARD40768.1
Glutathione metabolism, and Sulfur amino acid metabolic process: ARD40825.1, ARD38048.1, ARD38191.1, ARD38351.1, ARD38427.1, ARD38516.1, ARD38552.1, ARD38920.1, ARD39017.1, ARD39139.1, cysS, mtnN, ARD39253.1, trmJ, luxS, gshA, metK, pepA, ARD39722.1, ARD39768.1, ARD39776.1, ARD39796.1, ARD39804.1, metE, ARD40027.1, gshB, ARD40524.1, ARD40768.1
Cysteine and methionine metabolism: ARD38191.1, ARD38351.1, ARD38427.1, ARD38552.1, mtnN, luxS, metK, ARD39768.1, ARD39776.1, ARD39804.1, metE, ARD40027.1, ARD40768.1
Cysteine biosynthetic process from serine, and Cys/Met metabolism, pyridoxal phosphate-dependent enzyme: ARD38191.1, ARD38427.1, ARD38552.1, ARD39768.1, ARD39776.1, ARD40768.1
S-methyltransferase activity, and FAD-linked oxidoreductase-like: ARD38351.1, metK, ARD39804.1, metE, ARD40027.1
Glutathione metabolism: ARD38048.1, ARD38516.1, ARD38920.1, ARD39017.1, ARD39139.1, ARD39253.1, gshA, pepA, ARD39722.1, ARD39796.1, gshB, ARD40524.1
Glutathione transferase activity, and Glutathione disulfide oxidoreductase activity: ARD38516.1, ARD38920.1, ARD39017.1, ARD39722.1, ARD39796.1
Glutathione metabolism: ARD38048.1, ARD39253.1, gshA, pepA, gshB, ARD40524.1
Methionine transmembrane transporter activity, and Anchored component of membrane: ARD40313.1, rcsF, metQ, ARD40316.1, metN
Pyruvate metabolism, and Valine, leucine and isoleucine biosynthesis: ARD38080.1, B6E78_00880, ARD38207.1, purU, ARD38262.1, ARD40848.1, ARD38444.1, ARD38453.1, ARD38458.1, fumC, ARD38548.1, leuC, leuD, B6E78_03805, ARD38684.1, ARD38741.1, pflA, ARD38907.1, ackA, ARD38913.1, accD, ARD39051.1, ARD39492.1, ARD39510.1, ARD39514.1, ARD39515.1, pckA, ppc, ARD39876.1, ARD39924.1, ARD39925.1, ilvE, ilvD, ilvA, ilvC, acs, mdh, leuD-2, leuC-2, leuB, leuA, ARD40381.1, ARD40382.1, accA, ARD40501.1, B6E78_15960, ARD40675.1, ARD40676.1, dld, ARD40759.1, maeA
Pyruvate metabolism, and Glyoxylate cycle: ARD38080.1, B6E78_00880, purU, ARD38262.1, ARD38444.1, fumC, ARD38548.1, B6E78_03805, ARD38684.1, ARD38741.1, pflA, ackA, ARD38913.1, accD, ARD39051.1, ARD39492.1, ARD39510.1, ARD39514.1, ARD39515.1, pckA, ppc, acs, mdh, accA, ARD40501.1, B6E78_15960, ARD40675.1, ARD40676.1, ARD40759.1, maeA
Propanoate metabolism, and Naphthalene degradation: ARD38080.1, ARD38262.1, ARD38548.1, ARD38741.1, pflA, ackA, ARD38913.1, accD, ARD39051.1, ARD39492.1, ARD39510.1, ARD39514.1, ARD39515.1, acs, accA, ARD40501.1
CoA carboxylase activity, and Propanoate metabolism: ARD38262.1, ARD38548.1, ARD38741.1, pflA, accD, ARD39051.1, ARD39510.1, ARD39514.1, ARD39515.1, acs, accA
CoA carboxylase activity, and Acetylation: accD, ARD39051.1, ARD39514.1, ARD39515.1, acs, accA
Taurine and hypotaurine metabolism, and Acylphosphatase: ARD38080.1, ackA, ARD38913.1, ARD39492.1, ARD40501.1
rRNA-binding: secY, rplO, rpmD, rplR, rplF, rplE, rplX, rplN, rpmC, rplP, rplV, rplB, rplW, rplD, rplC
Mixed, incl. Malate metabolic process, and Fumarate hydratase activity: B6E78_00880, purU, ARD38444.1, fumC, ARD38684.1, pckA, ppc, mdh, ARD40759.1, maeA
Malate metabolic process, and Fumarate hydratase activity: fumC, ARD38684.1, mdh, ARD40759.1, maeA
Mixed, incl. Large ribosomal subunit, and KOW (Kyprides, Ouzounis, Woese) motif.: rplO, rpmD, rplR, rplF, rplE, rplX, rplN
Valine, leucine and isoleucine biosynthesis, and Pyruvate kinase: ARD38207.1, ARD40848.1, ARD38453.1, ARD38458.1, leuC, leuD, ARD39924.1, ARD39925.1, ilvA, ilvC, leuD-2, leuC-2, leuB, leuA, ARD40381.1, ARD40382.1, dld
Leucine biosynthesis, and Pyruvate kinase: ARD38207.1, ARD40848.1, ARD38453.1, ARD38458.1, leuC, leuD, leuD-2, leuC-2, leuB, leuA, dld
Leucine biosynthesis: leuC, leuD, leuD-2, leuC-2, leuB, leuA
Pyruvate kinase, and Lactate oxidation: ARD38207.1, ARD40848.1, ARD38453.1, ARD38458.1, dld
Valine metabolic process, and Acetolactate synthase, large subunit, biosynthetic: ARD39924.1, ARD39925.1, ilvA, ilvC, ARD40381.1, ARD40382.1
Mixed, incl. Glutamine family amino acid metabolic process, and Protein lipoylation: lplA, ARD38452.1, ARD38536.1, putA, ARD39044.1, ARD39045.1, lipB, lipA, ARD39715.1, proC, ARD39797.1, B6E78_10860, glsA, ARD40292.1, ARD40293.1, ARD40411.1, ARD40412.1, ARD40413.1, glsA-2, ARD40519.1, proB, proA
Mixed, incl. Proline metabolic process, and Glutamate metabolic process: ARD38452.1, ARD38536.1, putA, ARD39715.1, proC, B6E78_10860, glsA, ARD40292.1, ARD40293.1, glsA-2, ARD40519.1, proB, proA
Glutaminase, and Glutamate metabolic process: ARD39715.1, B6E78_10860, glsA, ARD40292.1, glsA-2, ARD40519.1
Proline metabolic process: ARD38536.1, putA, proC, proB, proA
e3 binding domain, and Oxidoreductase activity, acting on the aldehyde or oxo group of donors, disulfide as acceptor: ARD39044.1, ARD39045.1, ARD39797.1, ARD40411.1, ARD40412.1, ARD40413.1
Oxidative phosphorylation, and Tricarboxylic acid cycle: cyoE, ARD38598.1, ARD38599.1, ARD38600.1, ARD38601.1, ARD38628.1, ARD38761.1, ARD38762.1, aat, nuoN, ARD38891.1, ARD38892.1, nuoK, ARD38894.1, nuoI, nuoH, ARD38897.1, ARD38898.1, ARD38899.1, nuoC, nuoB, nuoA, ARD39039.1, ARD39040.1, ARD39041.1, sucD, sucC, sdhB, ARD39047.1, ARD39048.1, ARD39049.1, ARD39438.1, ARD39439.1, ARD39440.1, frdD, frdC, ARD40125.1, ARD40126.1, ARD40335.1, ARD40415.1, ARD40499.1
Oxidative phosphorylation: cyoE, ARD38598.1, ARD38599.1, ARD38600.1, ARD38601.1, ARD38628.1, nuoN, ARD38891.1, ARD38892.1, nuoK, ARD38894.1, nuoI, nuoH, ARD38897.1, ARD38898.1, ARD38899.1, nuoC, nuoB, nuoA, sucD, sucC, sdhB, ARD39047.1, ARD39048.1, ARD39049.1, frdD, frdC, ARD40125.1, ARD40126.1, ARD40335.1, ARD40415.1, ARD40499.1
Oxidoreduction-driven active transmembrane transporter activity, and Ubiquinone: cyoE, ARD38598.1, ARD38599.1, ARD38600.1, ARD38601.1, nuoN, ARD38891.1, ARD38892.1, nuoK, ARD38894.1, nuoI, nuoH, ARD38897.1, ARD38898.1, ARD38899.1, nuoC, nuoB, nuoA, ARD40499.1
Quinone, and Proton-conducting membrane transporter: nuoN, ARD38891.1, ARD38892.1, nuoK, ARD38894.1, nuoI, nuoH, ARD38897.1, ARD38898.1, ARD38899.1, nuoC, nuoB, nuoA
